Glycolysis in Brevundimonas variabilis

Class: Carbohydrate degradation. Proteins placed by automatic annotation (unreviewed entries).

Sub-pathway: D-glyceraldehyde 3-phosphate and glycerone phosphate from D-glucose
Step 2 of 4: glucose-6-phosphate isomerase (EC 5.3.1.9). Genes: pgi (GGR13_000605, A0A7W9FEZ3)
  alpha-D-glucose 6-phosphate = beta-D-fructose 6-phosphate [RHEA:11816]
Step 4 of 4: fructose-bisphosphate aldolase (EC 4.1.2.13). Genes: GGR13_002511 (A0A7W9CJN8)
  beta-D-fructose 1,6-bisphosphate = D-glyceraldehyde 3-phosphate + dihydroxyacetone phosphate [RHEA:14729]

Sub-pathway: D-glyceraldehyde 3-phosphate from glycerone phosphate
Step 1 of 1: triose-phosphate isomerase (EC 5.3.1.1). Genes: tpiA (GGR13_003103, A0A7W9FFL6)
  D-glyceraldehyde 3-phosphate = dihydroxyacetone phosphate [RHEA:18585]

Sub-pathway: pyruvate from D-glyceraldehyde 3-phosphate
Step 2 of 5: phosphoglycerate kinase (EC 2.7.2.3). Genes: pgk (GGR13_002512, A0A7W9FF34)
  (2R)-3-phosphoglycerate + ATP = (2R)-3-phospho-glyceroyl phosphate + ADP [RHEA:14801]
Step 3 of 5: phosphoglycerate mutase (2,3-diphosphoglycerate-dependent) (EC 5.4.2.11); phosphoglycerate mutase (2,3-diphosphoglycerate-independent) (EC 5.4.2.12). Genes: gpmA (GGR13_000731, A0A7W9CGJ5)
  (2R)-2-phosphoglycerate = (2R)-3-phosphoglycerate [RHEA:15901]
Step 4 of 5: phosphopyruvate hydratase (EC 4.2.1.11). Genes: eno (GGR13_001512, A0A7W9CHX0)
  (2R)-2-phosphoglycerate = phosphoenolpyruvate + H2O [RHEA:10164]
Step 5 of 5: pyruvate kinase (EC 2.7.1.40). Genes: GGR13_002130 (A0A7W9CJC6)
  pyruvate + ATP = phosphoenolpyruvate + ADP + H(+) [RHEA:18157]
